FMN biosynthesis in Solitalea longa

Class: Cofactor biosynthesis. Proteins placed by automatic annotation (unreviewed entries).

Sub-pathway: FMN from riboflavin (ATP route)
Step 1 of 1: riboflavin kinase (EC 2.7.1.26); FAD synthase (EC 2.7.7.2). Genes: C3K47_17315 (A0A2S4ZXK5)
  riboflavin + ATP = FMN + ADP + H(+) [RHEA:14357]
  FMN + ATP + H(+) = FAD + diphosphate [RHEA:17237]
